# Other glycan degradation - Dipodomys spectabilis (banner-tailed kangaroo rat)
KEGG pathway dsp00511
Organism: Dipodomys spectabilis (banner-tailed kangaroo rat) (Eukaryotes > Animals > Mammals > Rodents)
Projected from a reference pathway through KEGG orthologs, so not all of it need apply to this organism.
Class: Metabolism > Glycan biosynthesis and metabolism

Genes:
- Neu1 (122111371): sialidase-1 [K01186; EC 3.2.1.18]
- Man2c1 (122098464): alpha-mannosidase 2C1 [K01191; EC 3.2.1.24]
- Manba (122127123): beta-mannosidase [K01192; EC 3.2.1.25]
- Gba1 (122109271): lysosomal acid glucosylceramidase isoform X1 [K01201; EC 3.2.1.45]
- Fuca1 (122115238): tissue alpha-L-fucosidase [K01206; EC 3.2.1.51]
- 122123499: plasma alpha-L-fucosidase-like [K01206; EC 3.2.1.51]
- 122124075: plasma alpha-L-fucosidase-like [K01206; EC 3.2.1.51]
- 122124152: plasma alpha-L-fucosidase-like [K01206; EC 3.2.1.51]
- Engase (122096606): cytosolic endo-beta-N-acetylglucosaminidase isoform X1 [K01227; EC 3.2.1.96]
- Aga (122126481): N(4)-(beta-N-acetylglucosaminyl)-L-asparaginase [K01444; EC 3.5.1.26]
- Glb1 (122096017): beta-galactosidase [K12309; EC 3.2.1.23]
- Man2b1 (122100236): lysosomal alpha-mannosidase isoform X1 [K12311; EC 3.2.1.24]
- 122119714: lysosomal alpha-mannosidase-like isoform X1 [K12311; EC 3.2.1.24]
- Man2b2 (122099778): epididymis-specific alpha-mannosidase [K12312; EC 3.2.1.24]
- Neu2 (122107383): sialidase-2 [K12357; EC 3.2.1.18]
- Neu3 (122115670): sialidase-3 [K12357; EC 3.2.1.18]
- Neu4 (122125118): sialidase-4 [K12357; EC 3.2.1.18]
- Hexb (122117097): beta-hexosaminidase subunit beta [K12373; EC 3.2.1.52]
- Hexa (122122979): beta-hexosaminidase subunit alpha isoform X1 [K12373; EC 3.2.1.52]
- Hexd (122122406): hexosaminidase D isoform X1 [K14459; EC 3.2.1.52]
- Gba2 (122122874): non-lysosomal glucosylceramidase [K17108; EC 3.2.1.45]
